Pathway: Polyketide sugar unit biosynthesis - Pantoea alhagi
KEGG pathway palh00523
Organism: Pantoea alhagi (Prokaryotes > Bacteria > Enterobacteria > Pantoea)
The steps and any description are KEGG's general ones. This genome's genes are matched to them by orthology.
Class: Metabolism > Metabolism of terpenoids and polyketides

## dTDP-L-Rha biosynthesis, Glc-1P => dTDP-L-Rha (module M00793, complete in this genome)
(1) D-Glucose 1-phosphate => dTDP-glucose. dTTP + D-Glucose 1-phosphate <=> Diphosphate + dTDP-glucose (R02328, EC 2.7.7.24). Catalysed by glucose-1-phosphate thymidylyltransferase: B1H58_08540, B1H58_15715.
(2) dTDP-glucose => dTDP-4-oxo-6-deoxy-D-glucose. dTDP-glucose <=> dTDP-4-oxo-6-deoxy-D-glucose + H2O (R06513, EC 4.2.1.46). Catalysed by dTDP-glucose 4,6-dehydratase: B1H58_08535.
(3) dTDP-4-oxo-6-deoxy-D-glucose <=> dTDP-4-dehydro-beta-L-rhamnose (R06514, EC 5.1.3.13). Catalysed by dTDP-4-dehydrorhamnose 3,5-epimerase: B1H58_15710.
(4) dTDP-4-dehydro-beta-L-rhamnose => dTDP-L-rhamnose. dTDP-L-rhamnose + NADP+ <=> dTDP-4-dehydro-beta-L-rhamnose + NADPH + H+ (R02777, EC 1.1.1.133). Catalysed by dTDP-4-dehydrorhamnose reductase: B1H58_15705.

## Compounds on the reference map, across all species
D-Glucose 1-phosphate; dTDP-4-dehydro-beta-L-rhamnose; dTDP-glucose; dTDP-6-deoxy-beta-L-talose; dTDP-L-rhamnose; dTDP-4-amino-4,6-dideoxy-D-glucose; dTDP-D-glucuronate; dTDP-3,4-dioxo-2,6-dideoxy-D-glucose; dTDP-D-fucose; dTDP-4-dimethylamino-4,6-dideoxy-5-C-methyl-D-allose; dTDP-4-oxo-5-C-methyl-L-rhamnose; dTDP-4-amino-4,6-dideoxy-5-C-methyl-D-allose; dTDP-4-oxo-6-deoxy-D-glucose; dTDP-3-oxo-6-deoxy-D-glucose; dTDP-3-oxo-4,6-dideoxy-D-glucose; dTDP-3-amino-3,4,6-trideoxy-D-glucose; dTDP-D-desosamine; dTDP-6-deoxy-D-allose; dTDP-3-methyl-4-oxo-2,6-dideoxy-L-allose; dTDP-L-mycarose; Maltol; dTDP-L-megosamine; dTDP-L-olivose; dTDP-L-oleandrose; dTDP-4-oxo-2,6-dideoxy-D-glucose; dTDP-3-amino-3,6-dideoxy-D-glucose; dTDP-4-oxo-6-deoxy-D-allose; dTDP-4-oxo-2,6-dideoxy-L-mannose; dTDP-4-oxo-2,6-dideoxy-D-allose; dTDP-D-mycaminose; dTDP-3-amino-2,3,6-trideoxy-4-keto-D-glucose; dTDP-5-dimethyl-L-lyxose; dTDP-3-oxo-2,6-dideoxy-D-glucose; dTDP-2,6-dideoxy-D-kanosamine; dTDP-D-angolosamine; dTDP-4-oxo-2,3,6-trideoxy-D-glucose; dTDP-4-amino-2,3,4,6-tetradeoxy-D-glucose; dTDP-D-forosamine; dTDP-3-methyl-4-oxo-2,6-dideoxy-D-glucose; dTDP-3-amino-3,6-dideoxy-alpha-D-galactopyranose; dTDP-3-dimethylamino-3,6-dideoxy-alpha-D-galactopyranose; dTDP-3-dehydro-6-deoxy-alpha-D-galactopyranose; dTDP-3-acetamido-3,6-dideoxy-alpha-D-galactopyranose; dTDP-alpha-D-fucofuranose; dTDP-3-O-methyl-4-oxo-2,6-dideoxy-L-mannose; dTDP-3-N,N-dimethylamino-2,3,6-trideoxy-4-keto-D-glucose; dTDP-3-N,N-dimethylamino-4-oxo-2,3,6-trideoxy-L-allose; dTDP-4-hydroxyamino-4,6-dideoxy-alpha-D-glucose; dTDP-4-deoxy-4-thio-alpha-D-digitoxose; dTDP-3-O-methyl-beta-L-rhamnose; dTDP-4-oxo-alpha-D-xylose; dTDP-4-oxo-2-deoxy-alpha-D-pentos-2-ene; dTDP-4-oxo-2-deoxy-beta-L-xylose; dTDP-4-amino-2,4-dideoxy-beta-L-xylose; dTDP-4-methylamino-2,4-dideoxy-beta-L-xylose; dTDP-4-ethylamino-3-O-methyl-2,4-dideoxy-L-threo-pentopyranose; dTDP-3-methyl-4-oxo-alpha-D-ribopyranose; dTDP-madurosamine

## Modules complete in this genome
- dTDP-L-Rha biosynthesis, Glc-1P => dTDP-L-Rha (M00793)

## Related pathways
- Novobiocin biosynthesis; Amino sugar and nucleotide sugar metabolism; Streptomycin biosynthesis
